EMBL GEMs Bacillus aurantiacus DSM 18675: Aromatic Compound degradation
Organism: Bacillus aurantiacus DSM 18675
4 reactions and 1 gene.
The model file names no subsystems; reactions are grouped by the subsystem or pathway that their identifiers have in BiGG, VMH, KEGG or MetaCyc, so a group may be only a fragment of its pathway.

1. Benzoylsuccinyl-CoA thiolase
   CoA + 4 H+ + O-Succinylbenzoyl-CoA <=> Succinyl-CoA + Benzoyl-CoA  (cytosol)

2. Succinyl:benzoate CoA transferase
   4 H+ + Succinyl-CoA + Benzoate <=> Succinate + Benzoyl-CoA  (cytosol)

3. Benzaldehyde dehydrogenase, EC 1.2.1.29
   H2O + NAD+ + Benzaldehyde => 2 H+ + NADH + Benzoate  (cytosol)
   Genes: WP_026689573.1

4. VNDH 2, EC 1.2.1.64
   H2O + NAD+ + 4-Hydroxybenzaldehyde => 4-Hydroxybenzoate + 2 H+ + NADH  (cytosol)
   Genes: WP_026689573.1